EMBL GEMs Deinococcus gobiensis I 0: Threonine and Lysine Metabolism
Organism: Deinococcus gobiensis I 0
10 reactions and 12 genes.
The model file names no subsystems; reactions are grouped by the subsystem or pathway that their identifiers have in BiGG, VMH, KEGG or MetaCyc, so a group may be only a fragment of its pathway.

1. Aspartate kinase, EC 2.7.2.4
   L-Aspartate + ATP <=> 4-Phospho-L-aspartate + ADP  (cytosol)
   Genes: WP_014684982.1 or WP_043801217.1

2. Aspartate-semialdehyde dehydrogenase, EC 1.2.1.11
   L-Aspartate 4-semialdehyde + NADP+ + Phosphate <=> 4-Phospho-L-aspartate + H+ + NADPH  (cytosol)
   Genes: WP_014684233.1

3. L-allo-threonine dehydrogenase, EC 1.1.1.381
   L-Allo-threonine + NADP+ <=> L-2-Amino-3-oxobutanoate + H+ + NADPH  (cytosol)
   Genes: WP_014684728.1 or WP_014685715.1 or WP_014685721.1

4. Diaminopimelate decarboxylase, EC 4.1.1.20
   Meso-2,6-Diaminoheptanedioate + H+ => CO2 + L-Lysine  (cytosol)
   Genes: WP_043801459.1

5. Homoserine dehydrogenase (NADPH), EC 1.1.1.3
   L-Homoserine + NADP+ <=> L-Aspartate 4-semialdehyde + H+ + NADPH  (cytosol)
   Genes: WP_043801217.1

6. Homoserine kinase, EC 2.7.1.39
   ATP + L-Homoserine => ADP + H+ + O-Phospho-L-homoserine  (cytosol)
   Genes: WP_014686218.1

7. Threonine synthase, EC 4.2.3.1
   H2O + O-Phospho-L-homoserine => Phosphate + L-Threonine  (cytosol)
   Genes: WP_014683444.1

8. Succinyl-diaminopimelate desuccinylase, EC 3.5.1.18
   H2O + N-Succinyl-LL-2,6-diaminoheptanedioate => LL-2,6-Diaminoheptanedioate + Succinate  (cytosol)
   Genes: WP_050920684.1

9. Succinyldiaminopimelate transaminase, EC 2.6.1.17
   2-Oxoglutarate + N-Succinyl-LL-2,6-diaminoheptanedioate <=> L-Glutamate + N-Succinyl-2-L-amino-6-oxoheptanedioate  (cytosol)
   Genes: WP_014683669.1 or WP_014683795.1

10. Tetrahydrodipicolinate succinylase, EC 2.3.1.117
   H2O + Succinyl-CoA + 2,3,4,5-Tetrahydrodipicolinate => CoA + N-Succinyl-2-L-amino-6-oxoheptanedioate  (cytosol)

Genes: WP_014684233.1, WP_014684982.1, WP_043801217.1, WP_014684728.1, WP_014685715.1, WP_014685721.1, WP_043801459.1, WP_014686218.1, WP_050920684.1, WP_014683669.1, WP_014683795.1, WP_014683444.1